# Limonene and pinene degradation - Nocardia seriolae
KEGG pathway nsr00903
Organism: Nocardia seriolae (Prokaryotes > Bacteria > Actinomycetota > Nocardia)
Derived from the reference map by orthology, which does not show that the pathway is active here.
Class: Metabolism > Metabolism of terpenoids and polyketides

## Reactions
- (3S,6R)-6-Isopropenyl-3-methyl-2-oxo-oxepanone => (5R)-6-Hydroxy-5-isopropenyl-2-methylhexanoate. (3S,6R)-6-Isopropenyl-3-methyl-2-oxo-oxepanone + H2O <=> (5R)-6-Hydroxy-5-isopropenyl-2-methylhexanoate (R06391, EC 3.1.1.83). Catalysed by epsilon-lactone hydrolase: NS506_02585, NS506_01995, NS506_02301.
- (4R,7R)-4-Isopropenyl-7-methyl-2-oxo-oxepanone => (3R)-6-Hydroxy-3-isopropenyl-heptanoate. (4R,7R)-4-Isopropenyl-7-methyl-2-oxo-oxepanone + H2O <=> (3R)-6-Hydroxy-3-isopropenyl-heptanoate (R06390, EC 3.1.1.83). Catalysed by epsilon-lactone hydrolase: NS506_02585, NS506_01995, NS506_02301.
- Perillyl aldehyde => Perillic acid. Perillyl aldehyde + H2O + NAD+ <=> Perillic acid + NADH + H+ (R06366, EC 1.2.1.3). Catalysed by aldehyde dehydrogenase (NAD+): NS506_00422, NS506_01040.
- (3S,6S)-6-Isopropenyl-3-methyl-2-oxo-oxepanone => (5S)-6-Hydroxy-5-isopropenyl-2-methylhexanoate. (3S,6S)-6-Isopropenyl-3-methyl-2-oxo-oxepanone + H2O <=> (5S)-6-Hydroxy-5-isopropenyl-2-methylhexanoate (R06393, EC 3.1.1.83). Catalysed by epsilon-lactone hydrolase: NS506_02585, NS506_01995, NS506_02301.
- (4S,7R)-4-Isopropenyl-7-methyl-2-oxo-oxepanone => (3S)-6-Hydroxy-3-isopropenyl-heptanoate. (4S,7R)-4-Isopropenyl-7-methyl-2-oxo-oxepanone + H2O <=> (3S)-6-Hydroxy-3-isopropenyl-heptanoate (R06392, EC 3.1.1.83). Catalysed by epsilon-lactone hydrolase: NS506_02585, NS506_01995, NS506_02301.
- (R)-Limonene => Limonene-1,2-epoxide. (R)-Limonene + NADH + Oxygen + H+ <=> Limonene-1,2-epoxide + NAD+ + H2O (R06398, EC 1.14.13.107). Catalysed by limonene 1,2-monooxygenase: limB (NS506_03939).
- Limonene-1,2-epoxide => Limonene-1,2-diol. Limonene-1,2-epoxide + H2O <=> Limonene-1,2-diol (R05784, EC 3.3.2.8). Catalysed by limonene-1,2-epoxide hydrolase: NS506_04224, NS506_01843.
- (S)-Limonene => (4S)-Limonene-1,2-epoxide. (S)-Limonene + NADH + H+ + Oxygen <=> (4S)-Limonene-1,2-epoxide + NAD+ + H2O (R09385, EC 1.14.13.107). Catalysed by limonene 1,2-monooxygenase: limB.
- (4S)-Limonene-1,2-epoxide => (1R,2R,4S)-Limonene-1,2-diol. (4S)-Limonene-1,2-epoxide + H2O <=> (1R,2R,4S)-Limonene-1,2-diol (R09387, EC 3.3.2.8). Catalysed by limonene-1,2-epoxide hydrolase: NS506_04224, NS506_01843.
- (S)-Limonene => (4S)-Limonene-1,2-epoxide. (S)-Limonene + NADPH + Oxygen + H+ <=> (4S)-Limonene-1,2-epoxide + NADP+ + H2O (R09389, EC 1.14.13.107). Catalysed by limonene 1,2-monooxygenase: limB.
- (R)-Limonene => Limonene-1,2-epoxide. (R)-Limonene + NADPH + Oxygen + H+ <=> Limonene-1,2-epoxide + NADP+ + H2O (R09393, EC 1.14.13.107). Catalysed by limonene 1,2-monooxygenase: limB.
